Protein glycosylation in Candidatus Naiadarchaeum limnaeum

Class: Protein modification. Proteins placed by automatic annotation (unreviewed entries).

Other members. Genes: H1016_04020 (A0A832X6A0)
